Vesicle trafficking > post-Golgi trafficking > target membrane fusion > regulation
Panicum hallii, MapMan bin assignment (PLAZA 5.0)

Identifier: 22.3.5.2
Parent bin: Vesicle trafficking > post-Golgi trafficking > target membrane fusion
Child terms with annotated genes: Vesicle trafficking > post-Golgi trafficking > target membrane fusion > regulation > regulatory protein (VPS45) (1); Vesicle trafficking > post-Golgi trafficking > target membrane fusion > regulation > tethering factor (TNO1) (1); Vesicle trafficking > post-Golgi trafficking > target membrane fusion > regulation > regulatory protein (TMS) (2); Vesicle trafficking > post-Golgi trafficking > target membrane fusion > regulation > regulatory ATPase (NSF/SEC18) (2); Vesicle trafficking > post-Golgi trafficking > target membrane fusion > regulation > regulatory protein (alpha-SNAP/SEC17) (2)

Vesicle trafficking > post-Golgi trafficking > target membrane fusion > regulation > regulatory protein (VPS45) (1):
Pahal.1G107800

Vesicle trafficking > post-Golgi trafficking > target membrane fusion > regulation > tethering factor (TNO1) (1):
Pahal.1G293800

Vesicle trafficking > post-Golgi trafficking > target membrane fusion > regulation > regulatory protein (TMS) (2):
Pahal.2G499600, Pahal.7G255000

Vesicle trafficking > post-Golgi trafficking > target membrane fusion > regulation > regulatory ATPase (NSF/SEC18) (2):
Pahal.5G161600, Pahal.3G210500

Vesicle trafficking > post-Golgi trafficking > target membrane fusion > regulation > regulatory protein (alpha-SNAP/SEC17) (2):
Pahal.6G109200, Pahal.9G175700
